Glutamine biosynthesis in Exiguobacterium sibiricum 255-15

Genome GCF_000019905.1 (Bacilli); 6 of 6 orthologous groups present.

- GdhA, Glutamate dehydrogenase (COG0334; EC 1.4.1.2;EC 1.4.1.4): EXIG_RS02160 (WP_012369294.1, 380 aa), EXIG_RS04915 (WP_012369820.1, 374 aa), EXIG_RS09310 (WP_012370683.1, 421 aa)
- GlnA, Glutamine synthetase (COG0174; EC 6.3.1.2): EXIG_RS05740 (WP_012369986.1, 448 aa)
- GltB1, Glutamate synthase domain 1 (COG0067; EC 1.4.1.13): EXIG_RS08870 (WP_012370594.1, 1492 aa)
- GltB2, Glutamate synthase domain 2 (COG0069; EC 1.4.1.13): EXIG_RS08870 (WP_012370594.1, 1492 aa)
- GltB3, Glutamate synthase domain 3 (COG0070; EC 1.4.1.13): EXIG_RS08870 (WP_012370594.1, 1492 aa)
- GltD, NADPH-dependent glutamate synthase small chain (COG0493; EC 1.4.1.13): EXIG_RS08865 (WP_012370593.1, 489 aa)
